Path2Models BMID000000141901: Aminobenzoate degradation
Organism: Cupriavidus pinatubonensis (strain JMP134 / LMG 1197)
31 reactions and 68 genes.
The model assigns no subsystems; reactions are grouped by the KEGG pathway of their KEGG reaction, so a group may be only a fragment of its pathway. Arrows are two-way because the pipeline did not curate directions.

- H2O + crotonoyl-CoA(4-) ⇌ (S)-3-hydroxybutanoyl-CoA(4-) in the intracellular. (S)-3-Hydroxybutanoyl-CoA hydro-lyase (EC 4.2.1.-, 4.2.1.116, 4.2.1.17, 4.2.1.55), encoded by Reut_A0110 or Reut_A1560 or Reut_A1562 or Reut_A1667 or Reut_A3010 or MetaCyc_GIW3_6562_MONOMER or MetaCyc_GIW3_5972_MONOMER or MetaCyc_GIW3_6034_MONOMER or MetaCyc_GIW3_6123_MONOMER or MetaCyc_GIW3_6371_MONOMER or MetaCyc_GIW3_4337_MONOMER or MetaCyc_GIW3_4537_MONOMER or MetaCyc_GIW3_4856_MONOMER or MetaCyc_GIW3_651_MONOMER or MetaCyc_GIW3_1926_MONOMER or MetaCyc_GIW3_3141_MONOMER.
- diphosphate(3-) + AMP + benzoyl-CoA ⇌ CoA + benzoate + ATP in the intracellular. benzoate:CoA ligase (AMP-forming) (EC 6.2.1.25), encoded by Reut_A1327 or MetaCyc_GIW3_1341_MONOMER.
- H2O + Benzoyl phosphate ⇌ 2 H(+) + benzoate + phosphate in the intracellular. Benzoyl phosphate phosphohydrolase (EC 3.6.1.7), encoded by Reut_A3029 or Reut_C6189.
- 2 H2O + benzonitrile ⇌ NH4(+) + benzoate in the intracellular. Nitrile aminohydrolase (EC 3.5.5.1, 3.5.5.5, 3.5.5.7), encoded by Reut_A1028.
- H2O + benzamide ⇌ NH4(+) + benzoate in the intracellular. Acylamide aminohydrolase (EC 3.5.1.13, 3.5.1.4, 3.5.5.1), encoded by Reut_A1619 or Reut_B3768 or Reut_B4073 or Reut_B4143.
- 3 H(+) + NADH(2-) + anthranilate + dioxygen ⇌ CO(2) + NH4(+) + catechol + NAD(+) in the intracellular. Anthranilate,NADH:oxygen oxidoreductase (1,2-hydroxylating, deaminating, decarboxylating) (EC 1.14.12.1), encoded by Reut_A1474 or Reut_A1482 or Reut_B3776 or Reut_B3777 or Reut_B3778 or Reut_B4719 or Reut_B4720 or Reut_B4721 or Reut_B4722 or Reut_C6323.
- H(+) + 2,3-dihydroxybenzoate ⇌ CO(2) + catechol in the intracellular. 2,3-dihydroxybenzoate carboxy-lyase (EC 4.1.1.46), encoded by Reut_B3785.
- 3 H(+) + anthranilate + dioxygen + NADPH ⇌ CO(2) + NH4(+) + catechol + NADP(+) in the intracellular. Anthranilate,NADPH:oxygen oxidoreductase (1,2-hydroxylating, deaminating, decarboxylating) (EC 1.14.12.1), encoded by Reut_A1474 or Reut_A1482 or Reut_B3776 or Reut_B3777 or Reut_B3778 or Reut_B4719 or Reut_B4720 or Reut_B4721 or Reut_B4722 or Reut_C6323.
- H(+) + phenol + dioxygen + NADPH ⇌ catechol + H2O + NADP(+) in the intracellular. phenol,NADPH:oxogen oxidoreductase (2-hydroxylating) (EC 1.14.13.7), encoded by MetaCyc_GIW3_5760_MONOMER or MetaCyc_GIW3_5764_MONOMER or MetaCyc_GIW3_5765_MONOMER or MetaCyc_GIW3_5766_MONOMER or MetaCyc_GIW3_5768_MONOMER or MetaCyc_GIW3_5769_MONOMER or MetaCyc_GIW3_1717_MONOMER or MetaCyc_GIW3_1720_MONOMER.
- H2O + NADP(+) + benzene-1,2,4-triol ⇌ H(+) + hydroquinone + dioxygen + NADPH in the intracellular. R06851 (EC 1.14.13.-), encoded by Reut_A3036.
- H2O + 3,4-dihydroxybenzoate + formaldehyde + NAD(+) ⇌ H(+) + NADH(2-) + dioxygen + vanillate in the intracellular. vanillate:oxygen oxidoreductase (demethylating) (EC 1.14.13.82), encoded by Reut_B3579 or Reut_B4340 or Reut_B4341 or Reut_B4797 or Reut_D6483 or MetaCyc_GIW3_4416_MONOMER or MetaCyc_GIW3_6569_MONOMER.
- H2O + 2 NAD(+) + 2-Amino-5-oxo-cyclohex-1-enecarboxy-CoA ⇌ H(+) + 2 NADH(2-) + anthraniloyl-CoA(4-) + dioxygen in the intracellular. anthranilyl-CoA,NADH:oxygen oxidoreductase (de-aromatizing) (EC 1.14.13.40), encoded by Reut_A2184.
- H2O + 2 NADP(+) + 2-Amino-5-oxo-cyclohex-1-enecarboxy-CoA ⇌ H(+) + anthraniloyl-CoA(4-) + dioxygen + 2 NADPH in the intracellular. anthranilyl-CoA,NADH:oxygen oxidoreductase (de-aromatizing) (EC 1.14.13.40), encoded by Reut_A2184.
- diphosphate(3-) + anthraniloyl-CoA(4-) + AMP ⇌ CoA + anthranilate + ATP in the intracellular. Anthranilate:CoA ligase (AMP-forming) (EC 6.2.1.32), encoded by Reut_A2180.
- H(+) + 4-carboxy-2-hydroxy-6-methoxy-6-oxohexa-2,4-dienoate ⇌ 3-O-methylgallate + dioxygen in the intracellular. 3-O-methylgallate:oxygen 3,4-oxidoreductase (decyclizing) (EC 1.13.11.-, 1.13.11.8), encoded by Reut_B5775.
- H(+) + 2-oxo-2H-pyran-4,6-dicarboxylate + methanol ⇌ 3-O-methylgallate + dioxygen in the intracellular. 3-O-Methylgallate:oxygen 4,5-oxidoreductase (decyclizing) (EC 1.13.11.-, 1.13.11.8), encoded by Reut_B5775.
- H(+) + 4-Carboxy-2-hydroxymuconate semialdehyde ⇌ 3,4-dihydroxybenzoate + dioxygen in the intracellular. Protocatechuate:oxygen 4,5-oxidoreductase (decyclizing) (EC 1.13.11.8), encoded by MetaCyc_GIW3_4860_MONOMER or MetaCyc_GIW3_5861_MONOMER.
- H(+) + cob(I)alamin + vanillate ⇌ 3,4-dihydroxybenzoate + Methylcobalamin in the intracellular. R07668 (EC 2.1.1.-), encoded by Reut_B3579 or Reut_B4340 or Reut_B4341 or Reut_B4797 or Reut_D6483.
- 3,4-dihydroxybenzoate + 5-methyltetrahydrofolate(2-) ⇌ (6S)-5,6,7,8-tetrahydrofolate + vanillate in the intracellular. RXN-2.c (EC 2.1.1.-), encoded by Reut_B3579 or Reut_B4340 or Reut_B4341 or Reut_B4797 or Reut_D6483.
- H2O + vanillin + NAD(+) ⇌ 2 H(+) + NADH(2-) + vanillate in the intracellular. vanillin:NAD oxidoreductase (EC 1.2.1.67), encoded by MetaCyc_GIW3_4945_MONOMER.
- H2O + 2-hydroxylaminobenzoate + 2 NADP(+) ⇌ 2 H(+) + 2 NADPH + 2-nitrobenzoate in the intracellular. R07727 (EC 1.7.1.-), no gene assigned.
- H(+) + 2-oxo-2H-pyran-4,6-dicarboxylate + NADPH ⇌ 4-carboxy-2-hydroxymuconate semialdehyde hemiacetal + NADP(+) in the intracellular. 4-carboxy-2-hydroxymuconate semialdehyde hemiacetal:NADP+ 2-oxidoreductase (EC 1.1.1.312, 1.2.1.45), no gene assigned.
- 4-carboxy-2-hydroxymuconate semialdehyde hemiacetal ⇌ 4-Carboxy-2-hydroxymuconate semialdehyde in the intracellular. 2-Hydroxy-2-hydropyrone-4,6-dicarboxylate lyase (decyclizing) (EC 5.5.1.1), no gene assigned.
- H2O + 4-nitrophenyl phosphate ⇌ H(+) + 4-nitrophenolate + phosphate in the intracellular. 4-Nitrophenyl phosphate phosphohydrolase (EC 3.1.3.1, 3.1.3.2, 3.1.3.41), encoded by Reut_B5489 or Reut_B4538.
- (S)-mandelate + flavin mononucleotide ⇌ FMNH2 + phenylglyoxylate in the intracellular. (S)-2-hydroxy-2-phenylacetate:acceptor 2-oxidoreductase (EC 1.1.99.31), encoded by Reut_B3845 or Reut_C6258.
- (S)-4-hydroxymandelate + an oxidized electron acceptor ⇌ 4-hydroxyphenylglyoxylate + AH2 in the intracellular. R04160 (EC 1.1.99.31), encoded by Reut_B3845 or Reut_C6258.
- diphosphate(3-) + AMP + 4-hydroxybenzoyl-CoA(4-) ⇌ CoA + 4-hydroxybenzoate + ATP in the intracellular. 4-Hydroxybenzoate:CoA ligase (AMP-forming) (EC 6.2.1.27), encoded by Reut_A2179.
- H2O + 4-sulfomuconolactone ⇌ H(+) + maleylacetate + HSO(3)(-) in the intracellular. R05420 (EC 3.1.1.-, 3.1.1.92), encoded by Reut_A2136.
- 3-hydroxyanthranilate ⇌ 2-hydroxylaminobenzoate in the intracellular. R07730 (EC 5.4.99.-), no gene assigned.
- (S)-mandelate ⇌ (R)-mandelate in the intracellular. mandelate racemase (EC 5.1.2.2), encoded by MetaCyc_GIW3_4198_MONOMER or MetaCyc_GIW3_4517_MONOMER or MetaCyc_GIW3_4719_MONOMER or MetaCyc_GIW3_5879_MONOMER.
- H(+) + (1E)-4-oxobut-1-ene-1,2,4-tricarboxylate ⇌ 2-oxo-2H-pyran-4,6-dicarboxylate + H2O in the intracellular. 2-pyrone-4,6-dicarboxylate lactonohydrolase (EC 3.1.1.57), no gene assigned.